# Igf1
Organism: Rattus norvegicus (translated from human by orthology)
Modification: phosphorylation
Evidence: text mining, prediction, high-throughput screens or automatic expansion of pathway diagrams; not curated as such by hand; the effect may be indirect
Protein name: Insulin-like growth factor 1

Proteins and sites reported downstream:
Acly: Ser454 [Sparser; PMID 27015560]
Akt1: Thr308 [Sparser; PMID 19402821, 9368760]; Ser473 [Sparser; PMID 12875741, 19183465]
Akt1s1: Thr247 [REACH, Sparser; PMID 20163929, 22490886]
App: Thr668 [REACH; PMID 19167357]; Thr743 [REACH; PMID 19167357]
Bad: Ser113 [REACH; PMID 20179209]; Ser137 [REACH, RLIMS-P; PMID 24049436, 9346240]; Ser156 [REACH, Sparser; PMID 10949026]
Bcl2l11: Ser65 [REACH; PMID 32050589]; Ser69 [REACH; PMID 32050589]
C0JPT7: Ser2144 [Sparser; PMID 18598695]
Cav1: Tyr14 [Sparser; PMID 12135605]
Chek1: Ser280 [REACH; PMID 15710331]
Ctnnb1: Ser552 [REACH; PMID 27384483, 29668981]; Ser675 [REACH; PMID 27863006]
Eif4ebp1: Ser64 [REACH; PMID 28178522]
Esr1: Ser123 [REACH, Sparser; PMID 25062775, 28096479]
Foxo1: Thr24 [REACH, Sparser; PMID 12891709, 25531007, 25676570, 28881681]; Ser250 [REACH; PMID 25531007, 25676570]; Ser313 [REACH, Sparser; PMID 12891709, 25531007, 25676570]
Foxo3: Ser252 [REACH; PMID 28774889]
Gsk3a: Ser21 [Sparser; PMID 10561508]
Gsk3b: Ser9 [REACH, Sparser; PMID 25880554, 26637371]
Hdac3: Ser424 [REACH; PMID 32398667]
Igf1r: Tyr981 [REACH, Sparser; PMID 32849999]; Tyr1162 [Sparser; PMID 19258508]; Tyr1166 [REACH; PMID 23675206]; Tyr1167 [REACH; PMID 23675206]
Irs1: Ser302 [REACH, Sparser; PMID 11160134, 15589136, 26474286]; Ser307 [RLIMS-P; PMID 15952059]; Tyr608 [REACH, Sparser; PMID 19762915, 22362362, 22941977, 25886138, 28545881]; Ser612 [REACH, Sparser; PMID 26474286, 26956053]; Ser632 [REACH; PMID 26474286]; Ser635 [REACH; PMID 26474286]; Tyr895 [REACH; PMID 25886138]; Ser1100 [REACH; PMID 26474286, 26956053]
Nos1: Ser847 [REACH; PMID 28932186]; Ser1412 [REACH; PMID 28932186]
Nos3: Ser1176 [REACH, Sparser; PMID 16225848]
Pdpk1: Ser244 [REACH; PMID 22575459]
Prkaa1: Ser496 [REACH, Sparser; PMID 24467442]
Ptk2: Tyr397 [REACH, Sparser; PMID 15694384, 20230795]
Pxn: Tyr118 [REACH; PMID 20230795]; Ser126 [REACH; PMID 20395438]
Rps6kb1: Thr252 [REACH; PMID 23119004]; Thr389 [REACH, Sparser; PMID 19795384, 19956695, 23119004]; Thr412 [REACH, Sparser; PMID 19795384, 19956695, 23119004]
Rxra: Ser22 [REACH; PMID 32249683]
Shc1: Tyr313 [REACH, Sparser; PMID 19008912]; Tyr423 [REACH, Sparser; PMID 19008912]
Src: Tyr419 [REACH; PMID 22148072]
Stat3: Tyr705 [REACH, Sparser; PMID 11777539, 24491388]
Stk11: Ser431 [Sparser; PMID 19274086]
Tbc1d1: Ser231 [REACH; PMID 27550988]
Th: Ser31 [Sparser; PMID 28611445]; Ser62 [Sparser; PMID 28611445]
Tsc2: Ser939 [REACH; PMID 24612393]; Thr1423 [REACH; PMID 24612393]; Thr1466 [REACH; PMID 24612393]
Ybx1: Ser100 [REACH; PMID 23641145]